DNA replication in Eolophus roseicapilla

Class: Genetic information processing. Proteins placed by automatic annotation (unreviewed entries).

Member: ribonucleoside-diphosphate reductase (EC 1.17.4.1). Genes: Rrm1_1 (EOLROS_R04993, A0A851Y8F4)
  a 2'-deoxyribonucleoside 5'-diphosphate + [thioredoxin]-disulfide + H2O = a ribonucleoside 5'-diphosphate + [thioredoxin]-dithiol [RHEA:23252]
